A KEGG organism pathway
Organism: Cryptobacterium curtum (Prokaryotes > Bacteria > Actinomycetota > Cryptobacterium)
Derived from the reference map by orthology, which does not show that the pathway is active here.

[Genes]
Ccur_03490: ATP-grasp enzyme, D-alanine-D-alanine ligase [K01921; EC 6.3.2.4]
Ccur_14120: D-alanine--D-alanine ligase [K01921; EC 6.3.2.4]
Ccur_01510: alanine racemase [K01775; EC 5.1.1.1]
Ccur_09530: UDP-N-acetylmuramoyl-tripeptide--D-alanyl-D-alanine ligase [K01929; EC 6.3.2.10]
Ccur_09520: phospho-N-acetylmuramoyl-pentapeptide-transferase [K01000; EC 2.7.8.13]
Ccur_09490: undecaprenyldiphospho-muramoylpentapeptide beta-N-acetylglucosaminyltransferase [K02563; EC 2.4.1.227]

This pathway is Vancomycin resistance - Cryptobacterium curtum.
KEGG pathway ccu01502
Class: Human Diseases > Drug resistance: antimicrobial
